Redox homeostasis > ascorbate-based redox regulation > glutathione reductase (GR)
Arabidopsis thaliana, MapMan bin assignment (MapMan store resource 532)

Identifier: 10.5.6
Parent bin: Redox homeostasis > ascorbate-based redox regulation

Genes assigned to this bin (2):
- GR (glutathione reductase)
- GR1
